Regulon: LOC104821500 targets
Species: Tarenaya hassleriana
Database: PlantRegMap
Product: lysine-specific demethylase REF6
Method: promoter motif matches that lie in conserved elements or pass the FunTFBS conservation filter

Targets with a functional binding site (FunTFBS) (52):
LOC104822777, LOC104818916, LOC104827129, LOC104826864, LOC104811339, LOC104813532, LOC104804019, LOC104818917, LOC104813533, LOC104816507, LOC104802899, LOC104809092, LOC104823498, LOC104807229, LOC104814643, LOC104799970, LOC104802119, LOC104818459, LOC104808619, LOC104825173, LOC104824015, LOC104810925, LOC104809708, LOC104821805, LOC104806550,
LOC104814584, LOC104815923, LOC104823757, LOC104826184, LOC104811020, LOC104807946, LOC104801144, LOC104814565, LOC104807852, LOC104817463, LOC104803564, LOC104812784, LOC104806862, LOC104799080, LOC104815934, LOC104808039, LOC104824561, LOC104825783, LOC104811010, LOC104815791, LOC104815909, LOC104812873, LOC104824222, LOC104820759, LOC104826640,
LOC104825780, LOC104813151

Targets with a motif in a conserved element (232):
LOC104806983 LOC104825591 LOC104809584 LOC104822149 LOC104810467 LOC104817365 LOC104804457 LOC104815355 LOC104803788 LOC104826221 LOC104815072 LOC104801573 LOC104802758 LOC104806625 LOC104819247 LOC104826104 LOC104827117 LOC104802720 LOC104811386 LOC104799935 LOC104827484 LOC104804385 LOC104817950 LOC104807685 LOC104810032
LOC104820917 LOC104817666 LOC104799945 LOC104806970 LOC104821988 LOC104819553 LOC104799782 LOC104802701 LOC104801224 LOC104823905 LOC104825896 LOC104809449 LOC104819220 LOC104804752 LOC104815702 LOC104807334 LOC104812619 LOC104820928 LOC104801222 LOC104803099 LOC104823901 LOC104815345 LOC104825142 LOC104801089 LOC104821444
LOC104811660 LOC104800074 LOC104823024 LOC104805259 LOC104802294 LOC104806317 LOC104823989 LOC104805166 LOC104825935 LOC104802638 LOC104825908 LOC104798993 LOC104820560 LOC104806615 LOC104804650 LOC104814796 LOC104819107 LOC104827259 LOC104804563 LOC104807367 LOC104820327 LOC104806329 LOC104800471 LOC104810726 LOC104825051
LOC104801636 LOC104825962 LOC104827633 LOC104818488 LOC104813800 LOC104799787 LOC104799103 LOC104825107 LOC104800086 LOC104805470 LOC104802804 LOC104823829 LOC104813468 LOC104815869 LOC104822872 LOC104801861 LOC104813199 LOC104822654 LOC104823904 LOC104812080 LOC104807220 LOC104824814 LOC104811929 LOC104802685 LOC104802234
LOC104801771 LOC104803167 LOC104820088 LOC104824140 LOC104809366 LOC104799966 LOC104824614 LOC104808691 LOC104800576 LOC104823589 LOC104811473 LOC104805788 LOC104802686 LOC104808744 LOC104824278 LOC104825897 LOC104805621 TRNAC-GCA LOC104806270 LOC104815141 LOC104823038 LOC104804904 LOC104821837 LOC104824481 LOC104823064
LOC104811695 LOC104816688 LOC104802162 LOC104825939 LOC104810575 LOC104825959 LOC104809473 LOC104803985 LOC104821605 LOC104802080 LOC104807427 LOC104815404 LOC104825879 LOC104817942 TRNAG-GCC LOC104824730 LOC104820252 LOC104810868 LOC104808099 LOC104804287 LOC104827093 LOC104806482 LOC104823670 LOC104827662 LOC104816115
LOC104801283 LOC104815022 LOC104826206 LOC104807952 LOC104812389 LOC104800772 LOC104821987 LOC104807281 LOC104820473 LOC104827367 LOC104800758 LOC104817612 LOC104810322 TRNAA-AGC LOC104817222 LOC104808647 LOC104807459 LOC104814331 LOC104804841 LOC104823151 LOC104814717 LOC104817964 LOC104826596 LOC104818213 LOC104799635
LOC104804692 LOC104823671 LOC104800731 LOC104806252 LOC104823083 LOC104822048 LOC104815291 LOC104802187 LOC104811751 LOC104805300 LOC104815931 LOC104823674 LOC104819860 LOC104818130 LOC104813274 LOC104799920 LOC104809462 LOC104805294 LOC104822166 LOC104822889 LOC104808289 LOC104818758 LOC104813992 LOC104825638 LOC104814423
LOC104824480 LOC104825963 LOC104806750 LOC104810691 LOC104826019 LOC104806440 LOC104820069 LOC104806237 LOC104800107 LOC104802176 LOC104802392 LOC104827358 LOC104815998 LOC104822514 LOC104814964 LOC104804552 LOC104801842 LOC104818041 LOC104802719 LOC104822743 LOC104805469 LOC104803921 LOC104808821 LOC104801282 LOC104812094
LOC104800446 LOC104816706 LOC104826778 LOC104813438 LOC104816727 LOC104804491 LOC104818757
